One subsystem of EMBL GEMs Facklamia miroungae ATCC BAA 466, a genome-scale metabolic model of Facklamia miroungae ATCC BAA 466: 4 reactions and 5 genes.
The model file names no subsystems; reactions are grouped by the subsystem or pathway that their identifiers have in BiGG, VMH, KEGG or MetaCyc, so a group may be only a fragment of its pathway.

1. Nicotinamide ribonucleotide phosphohydrolase, EC 3.1.3.5
   H2O + NMN → Phosphate + N Ribosylnicotinamide C11H15N2O5  (cytosol)
   Genes: WP_090290235.1 or WP_090290463.1 or WP_090290475.1

2. Purine nucleoside phosphorylase, EC 2.4.2.1
   Phosphate + N Ribosylnicotinamide C11H15N2O5 ⇌ H+ + Nicotinamide + Alpha-D-Ribose 1-phosphate  (cytosol)
   Genes: WP_090288850.1 or WP_090289003.1

3. Nicotinate D-ribonucleotide synthase (ATP), EC 2.7.1.173
   ATP + Nicotinate D-ribonucleoside → ADP + H+ + Nicotinate D-ribonucleotide  (cytosol)
   Genes: WP_090290463.1

4. 5'-nucleotidase, EC 3.1.3.5
   H2O + Nicotinate D-ribonucleotide → Phosphate + Nicotinate D-ribonucleoside  (cytosol)
   Genes: WP_090290235.1 or WP_090290475.1

Genes: WP_090290463.1, WP_090290235.1, WP_090290475.1, WP_090288850.1, WP_090289003.1

Subsystem: NAD Metabolism